Pathway: Quorum sensing - Peptoniphilus equinus
KEGG pathway pequ02024
Organism: Peptoniphilus equinus (Prokaryotes > Bacteria > other Bacillota > Peptoniphilus)
Genes are placed on KEGG's reference pathway by orthology. The organism may not use every step.
Class: Cellular Processes > Cellular community - prokaryotes

Genes:
O6R05_00190: aminodeoxychorismate/anthranilate synthase component II [K01658; EC 4.1.3.27]
O6R05_02895: ABC transporter substrate-binding protein [K01999]
O6R05_02900: branched-chain amino acid ABC transporter permease [K01997]
O6R05_02905: branched-chain amino acid ABC transporter permease [K01998]
O6R05_02910: ABC transporter ATP-binding protein [K01995]
O6R05_02915: ABC transporter ATP-binding protein [K01996]
O6R05_03080: peptide ABC transporter substrate-binding protein [K15580]
O6R05_03095: ABC transporter ATP-binding protein [K15583]
O6R05_03100: ATP-binding cassette domain-containing protein [K10823]
O6R05_08005: ABC transporter substrate-binding protein [K02035]
O6R05_04830: ABC transporter substrate-binding protein [K02035]
O6R05_08000: ABC transporter permease [K02033]
O6R05_04820: ABC transporter permease [K02033]
O6R05_07995: ABC transporter permease [K02034]
O6R05_04815: ABC transporter permease [K02034]
O6R05_04825: ABC transporter ATP-binding protein [K02031]
O6R05_07985: ABC transporter ATP-binding protein [K02032]
O6R05_08245: YidC/Oxa1 family membrane protein insertase [K03217]
O6R05_01290: LuxR C-terminal-related transcriptional regulator [K07691]
secE (O6R05_07175): preprotein translocase subunit SecE [K03073]
secG (O6R05_07625): preprotein translocase subunit SecG [K03075]
secY (O6R05_06400): preprotein translocase subunit SecY [K03076]
yajC (O6R05_03620): preprotein translocase subunit YajC [K03210]
secA (O6R05_05840): preprotein translocase subunit SecA [K03070; EC 7.4.2.8]
ftsY (O6R05_03485): signal recognition particle-docking protein FtsY [K03110]
ffh (O6R05_03500): signal recognition particle protein [K03106; EC 3.6.5.4]
